Organism: Leclercia adecarboxylata USDA-ARS-USMARC-60222, genome GCF_001518835.1 (Gammaproteobacteria); 21 of 21 orthologous groups of one pathway present.

- RpsA, Ribosomal protein S1 (COG0539): APT61_RS14960 (WP_032617357.1, 557 aa)
- RpsB, Ribosomal protein S2 (COG0052): APT61_RS18260 (WP_032616611.1, 241 aa)
- RpsC, Ribosomal protein S3 (COG0092): APT61_RS02090 (WP_000529945.1, 233 aa)
- RpsD, Ribosomal protein S4 or related protein (COG0522): APT61_RS02175 (WP_032614687.1, 206 aa)
- RpsE, Ribosomal protein S5 (COG0098): APT61_RS02145 (WP_007369821.1, 166 aa)
- RpsF, Ribosomal protein S6 (COG0360): APT61_RS20225 (WP_011915632.1, 131 aa)
- RpsG, Ribosomal protein S7 (COG0049): APT61_RS02025 (WP_004106370.1, 156 aa)
- RpsH, Ribosomal protein S8 (COG0096): APT61_RS02130 (WP_032614699.1, 130 aa)
- RpsI, Ribosomal protein S9 (COG0103): APT61_RS02510 (WP_003025138.1, 130 aa)
- RpsJ, Ribosomal protein S10 (COG0051): APT61_RS02055 (WP_001181005.1, 103 aa)
- RpsK, Ribosomal protein S11 (COG0100): APT61_RS02170 (WP_003863312.1, 129 aa)
- RpsL, Ribosomal protein S12 (COG0048): APT61_RS02020 (WP_003023654.1, 124 aa)
- RpsM, Ribosomal protein S13 (COG0099): APT61_RS02165 (WP_003031135.1, 118 aa)
- RpsN, Ribosomal protein S14 (COG0199): APT61_RS02125 (WP_032614701.1, 101 aa)
- RpsO, Ribosomal protein S15P/S13E (COG0184): APT61_RS02830 (WP_032614416.1, 89 aa)
- RpsP, Ribosomal protein S16 (COG0228): APT61_RS05585 (WP_022649067.1, 82 aa)
- RpsQ, Ribosomal protein S17 (COG0186): APT61_RS02105 (WP_008503489.1, 84 aa)
- RpsR, Ribosomal protein S18 (COG0238): APT61_RS20215 (WP_000135199.1, 75 aa)
- RpsS, Ribosomal protein S19 (COG0185): APT61_RS02080 (WP_001138115.1, 92 aa)
- RpsT, Ribosomal protein S20 (COG0268): APT61_RS18980 (WP_032616451.1, 87 aa)
- RpsU, Ribosomal protein S21 (COG0828): APT61_RS03450 (WP_001144069.1, 71 aa)

Pathway or system: Ribosome 30S subunit.
